Organism: Zea mays
Source: MapMan bin assignment (MapMan store resource 537)

Genes assigned to this bin (1):
- LOC103627298 (tubulin-folding cofactor C)

MapMan bin: Cytoskeleton organisation > actin and tubulin folding > post-CCT Tubulin folding pathway > TFC tubulin folding cofactors > cofactor (TFC-C)
Identifier: 20.3.3.1.3
Parent bin: Cytoskeleton organisation > actin and tubulin folding > post-CCT Tubulin folding pathway > TFC tubulin folding cofactors
